One subsystem of EMBL GEMs Kushneria marisflavi SW32, a genome-scale metabolic model of Kushneria marisflavi SW32: 5 reactions and 6 genes.
The model file names no subsystems; reactions are grouped by the subsystem or pathway that their identifiers have in BiGG, VMH, KEGG or MetaCyc, so a group may be only a fragment of its pathway.

reaction | equation | compartment | EC | gene rule | PMID
Malic enzyme (NAD) | L-Malate + NAD+ -> CO2 + NADH + Pyruvate | cytosol | 1.1.1.39 | WP_086900817.1 or WP_086901867.1 | -
Inorganic diphosphatase | H2O + Diphosphate -> H+ + 2 Phosphate | cytosol | 3.6.1.1 | WP_086899140.1 or WP_086901068.1 | -
Inorganic triphosphatase | H2O + Inorganic triphosphate -> H+ + Phosphate + Diphosphate | cytosol | 3.6.1.25 | WP_086901068.1 | -
Phosphoenolpyruvate carboxylase | CO2 + H2O + Phosphoenolpyruvate -> H+ + Oxaloacetate + Phosphate | cytosol | 4.1.1.31 | WP_086899047.1 | -
Phosphoenolpyruvate carboxykinase | ATP + Oxaloacetate -> ADP + CO2 + Phosphoenolpyruvate | cytosol | 4.1.1.49 | WP_086901119.1 | -

Subsystem: Anaplerotic Reactions